Lipoprotein biosynthesis (diacylglyceryl transfer) in Leptospira koniambonensis

Class: Protein modification. Proteins placed by automatic annotation (unreviewed entries).

Member: phosphatidylglycerol--prolipoprotein diacylglyceryl transferase (EC 2.5.1.145). Genes: lgt (EHQ52_13805, A0A4R9J4J9)
  L-cysteinyl-[prolipoprotein] + a 1,2-diacyl-sn-glycero-3-phospho-(1'-sn-glycerol) = an S-1,2-diacyl-sn-glyceryl-L-cysteinyl-[prolipoprotein] + sn-glycerol 1-phosphate + H(+) [RHEA:56712]
